MapMan bin: Protein homeostasis > autophagy > initiation complex
Species: Eucalyptus grandis
Database: MapMan bin assignment (PLAZA 5.0)
Identifier: 19.3.1
Parent bin: Protein homeostasis > autophagy
Child terms with annotated genes: Protein homeostasis > autophagy > initiation complex > kinase component ATG1 (2); Protein homeostasis > autophagy > initiation complex > accessory component ATG13 (2); Protein homeostasis > autophagy > initiation complex > multifunctional scaffold component ATG11 (1); Protein homeostasis > autophagy > initiation complex > accessory component ATG101 (1)

Protein homeostasis > autophagy > initiation complex > kinase component ATG1 (2):
LOC104418145, LOC104426428

Protein homeostasis > autophagy > initiation complex > accessory component ATG13 (2):
LOC104415860, LOC104434114

Protein homeostasis > autophagy > initiation complex > multifunctional scaffold component ATG11 (1):
- LOC104436017 (autophagy-related protein 11)

Protein homeostasis > autophagy > initiation complex > accessory component ATG101 (1):
LOC104457257
